Organism: Serendipita vermifera MAFF 305830. Proteins placed by automatic annotation (unreviewed entries).

Sub-pathway: sirohydrochlorin from precorrin-2
Step 1 of 1: precorrin-2 dehydrogenase (EC 1.3.1.76). Genes: M408DRAFT_327336 (A0A0C3B558)
  precorrin-2 + NAD(+) = sirohydrochlorin + NADH + 2 H(+) [RHEA:15613]

Pathway: siroheme biosynthesis (porphyrin-containing compound metabolism) in Serendipita vermifera MAFF 305830.
